Carotenoid biosynthesis - Tessaracoccus lapidicaptus
KEGG pathway tla00906
Organism: Tessaracoccus lapidicaptus (Prokaryotes > Bacteria > Actinomycetota > Tessaracoccus)
Projected from a reference pathway through KEGG orthologs, so not all of it need apply to this organism.
Class: Metabolism > Metabolism of terpenoids and polyketides

Lycopene biosynthesis, geranylgeranyl-PP => lycopene (module M00097, complete in this genome):
(1) Geranylgeranyl diphosphate => Prephytoene diphosphate. 2 Geranylgeranyl diphosphate <=> Diphosphate + Prephytoene diphosphate (R02065, EC 2.5.1.32). Catalysed by 15-cis-phytoene synthase: crtB (TLA_TLA_02531).
(2) Prephytoene diphosphate => 15-cis-Phytoene. Prephytoene diphosphate <=> Diphosphate + 15-cis-Phytoene (R04218, EC 2.5.1.32). Catalysed by 15-cis-phytoene synthase: crtB.
(3) 15-cis-Phytoene => 15,9'-dicis-Phytofluene. Reaction R09653. No gene is listed for this step.
(4) 15,9'-dicis-Phytofluene => 9,15,9'-tricis-zeta-Carotene. Reaction R09654. No gene is listed for this step.
(5) 9,15,9'-tricis-zeta-Carotene => 9,9'-dicis-zeta-Carotene. Reaction R09655. No gene is listed for this step.
(6) 9,9'-dicis-zeta-Carotene => 7,9,9'-tricis-Neurosporene. Reaction R09656. No gene is listed for this step.
(7) 7,9,9'-tricis-Neurosporene => 7,9,7',9'-tetracis-Lycopene. Reaction R09658. No gene is listed for this step.
(8) 7,9,7',9'-tetracis-Lycopene => Lycopene. Reaction R07512. No gene is listed for this step.
(9) From the product of step 2: 15-cis-Phytoene => all-trans-Phytofluene. 15-cis-Phytoene + Acceptor <=> all-trans-Phytofluene + Reduced acceptor (R09692, EC 1.3.99.28, 1.3.99.29, 1.3.99.31). Catalysed by phytoene desaturase: carA2_2 (TLA_TLA_02532).
(10) all-trans-Phytofluene => all-trans-zeta-Carotene. all-trans-Phytofluene + Acceptor <=> all-trans-zeta-Carotene + Reduced acceptor (R04787, EC 1.3.99.28, 1.3.99.29, 1.3.99.31). Catalysed by phytoene desaturase: carA2_2.
(11) all-trans-zeta-Carotene => all-trans-Neurosporene. all-trans-zeta-Carotene + Reduced acceptor + Oxygen <=> all-trans-Neurosporene + 2 H2O + Acceptor (R04798, EC 1.3.99.26, 1.3.99.28, 1.3.99.31). Catalysed by phytoene desaturase: carA2_2.
(12) all-trans-Neurosporene => Lycopene. all-trans-Neurosporene + Reduced acceptor + Oxygen <=> Lycopene + Acceptor + 2 H2O (R04800, EC 1.3.99.26, 1.3.99.31). Catalysed by phytoene desaturase: carA2_2.

Zeaxanthin biosynthesis, lycopene => beta-carotene => zeaxanthin (module M01045, partly present):
(1) Lycopene <=> gamma-Carotene (R05341, EC 5.5.1.19). Catalysed by lycopene beta-cyclase: crtL (TLA_TLA_01578).
(2) gamma-Carotene <=> beta-Carotene (R03824, EC 5.5.1.19). Catalysed by lycopene beta-cyclase: crtL.
(3) beta-Carotene => beta-Cryptoxanthin. Reaction R07558. No gene is listed for this step.
(4) beta-Cryptoxanthin => Zeaxanthin. Reaction R07559. No gene is listed for this step.

Further reactions:
  delta-Carotene <=> alpha-Carotene (R06962, EC 5.5.1.19). Catalysed by lycopene beta-cyclase: crtL.
  Prephytoene diphosphate => 15-cis-Phytoene. Prephytoene diphosphate <=> all-trans-Phytoene + Diphosphate (R07270, EC 2.5.1.32). Catalysed by 15-cis-phytoene synthase: crtB.
  all-trans-Neurosporene <=> beta-Zeacarotene (R04801, EC 5.5.1.19). Catalysed by lycopene beta-cyclase: crtL.
  beta-Zeacarotene <=> 7,8-Dihydro-beta-carotene (R07856, EC 5.5.1.19). Catalysed by lycopene beta-cyclase: crtL.
  gamma-Carotene => Chlorobactene. gamma-Carotene + 2 Acceptor <=> Chlorobactene + 2 Reduced acceptor (R07541, EC 1.3.99.39). Catalysed by carotenoid phi-ring synthase / carotenoid chi-ring synthase: pds (TLA_TLA_02530).
  beta-Carotene => beta-Isorenieratene. beta-Carotene + 2 Acceptor <=> beta-Isorenieratene + 2 Reduced acceptor (R07857, EC 1.3.99.39). Catalysed by carotenoid phi-ring synthase / carotenoid chi-ring synthase: pds.
  beta-Isorenieratene => Isorenieratene. beta-Isorenieratene + 2 Acceptor <=> Isorenieratene + 2 Reduced acceptor (R07858, EC 1.3.99.39). Catalysed by carotenoid phi-ring synthase / carotenoid chi-ring synthase: pds.

Modules complete in this genome:
  Lycopene biosynthesis, geranylgeranyl-PP => lycopene (M00097)
